One subsystem of KBase model GCF_000759535.1, a genome-scale metabolic model of Pseudomonas cremoricolorata: 6 reactions and 10 genes.
The model file names no subsystems; reactions are grouped by the subsystem or pathway that their identifiers have in BiGG, VMH, KEGG or MetaCyc, so a group may be only a fragment of its pathway.

1. gamma-L-Glutamyl-L-cysteine:glycine ligase (ADP-forming), EC 6.3.2.3
   ATP + Glycine + gamma-Glutamylcysteine → ADP + Phosphate + GSH + H+  (cytosol)
   Genes: LK03_RS03620
   KEGG R00497

2. Glutathione:hydrogen-peroxide oxidoreductase, EC 1.11.1.9
   H2O2 + 2 GSH → 2 H2O + Oxidized glutathione  (cytosol)
   Genes: LK03_RS21370 and LK03_RS09430
   KEGG R00274

3. glutathione:NADP+ oxidoreductase, EC 1.6.4.2, 1.8.1.7
   NADP + 2 GSH ⇌ NADPH + H+ + Oxidized glutathione  (cytosol)
   Genes: LK03_RS15370
   KEGG R00115

4. glutathione gamma-glutamylaminopeptidase, EC 2.3.2.2, 3.4.19.13
   H2O + GSH ⇌ L-Glutamate + Cys-Gly  (cytosol)
   Genes: LK03_RS08815
   KEGG R00494

5. L-Glutamate:L-cysteine gamma-ligase (ADP-forming), EC 6.3.2.2
   ATP + L-Glutamate + L-Cysteine → ADP + Phosphate + H+ + gamma-Glutamylcysteine  (cytosol)
   Genes: LK03_RS05000
   KEGG R00894

6. L-cysteinylglycine dipeptidase, EC 3.4.11.1, 3.4.11.2, 3.4.11.23
   H2O + Cys-Gly ⇌ Glycine + L-Cysteine  (cytosol)
   Genes: (LK03_RS11315 and LK03_RS10820) or LK03_RS10150 or LK03_RS20245
   KEGG R00899

Genes: LK03_RS03620, LK03_RS05000, LK03_RS11315, LK03_RS10820, LK03_RS10150, LK03_RS20245, LK03_RS21370, LK03_RS09430, LK03_RS08815, LK03_RS15370

Subsystem: Glutathione metabolism